Prephenate biosynthesis in Thiothrix eikelboomii

Class: Metabolic intermediate biosynthesis. Proteins placed by automatic annotation (unreviewed entries).

Sub-pathway: prephenate from chorismate
Step 1 of 1: chorismate mutase (EC 5.4.99.5); prephenate dehydratase (EC 4.2.1.51). Genes: SAMN02745130_02681 (A0A1T4XAK1)
  chorismate = prephenate [RHEA:13897]
  prephenate + H(+) = 3-phenylpyruvate + CO2 + H2O [RHEA:21648]
